Organism: Digitaria exilis
Source: MapMan bin assignment (PLAZA 5.0)

Genes assigned to this bin (4):
Dexi1A01G0021680, Dexi1B01G0020290, Dexi5A01G0011660, Dexi5B01G0012000

MapMan bin: Phytohormone action > signalling peptides > NCRP (non-cysteine-rich-peptide) category > CIF-peptide activity > CIF-precursor polypeptide
Identifier: 11.10.1.4.2
Parent bin: Phytohormone action > signalling peptides > NCRP (non-cysteine-rich-peptide) category > CIF-peptide activity
